D-alanine biosynthesis in Desulfurobacterium atlanticum

Class: Amino-acid biosynthesis. Proteins placed by automatic annotation (unreviewed entries).

Sub-pathway: D-alanine from L-alanine
Step 1 of 1: alanine racemase (EC 5.1.1.1). Genes: SAMN06265340_101110 (A0A238XMH7)
  L-alanine = D-alanine [RHEA:20249]
